Lysine biosynthesis - Tenacibaculum tangerinum
KEGG pathway ttg00300
Organism: Tenacibaculum tangerinum (Prokaryotes > Bacteria > Bacteroidota > Tenacibaculum)
The steps and any description are KEGG's general ones. This genome's genes are matched to them by orthology.
Class: Metabolism > Amino acid metabolism

[Lysine biosynthesis, DAP aminotransferase pathway, aspartate => lysine (module M00527, complete in this genome)]
Step 1: L-Aspartate => 4-Phospho-L-aspartate. ATP + L-Aspartate <=> ADP + 4-Phospho-L-aspartate (R00480, EC 2.7.2.4). Catalysed by aspartate kinase: P8625_12115; bifunctional aspartokinase / homoserine dehydrogenase 1: thrA (P8625_03495), thrA (P8625_05715).
Step 2: 4-Phospho-L-aspartate => L-Aspartate 4-semialdehyde. L-Aspartate 4-semialdehyde + Orthophosphate + NADP+ <=> 4-Phospho-L-aspartate + NADPH + H+ (R02291, EC 1.2.1.11). Catalysed by aspartate-semialdehyde dehydrogenase: P8625_10555.
Step 3: L-Aspartate 4-semialdehyde => (2S,4S)-4-Hydroxy-2,3,4,5-tetrahydrodipicolinate. L-Aspartate 4-semialdehyde + Pyruvate <=> (2S,4S)-4-Hydroxy-2,3,4,5-tetrahydrodipicolinate + H2O (R10147, EC 4.3.3.7). Catalysed by 4-hydroxy-tetrahydrodipicolinate synthase: dapA (P8625_01155).
Step 4: (2S,4S)-4-Hydroxy-2,3,4,5-tetrahydrodipicolinate => 2,3,4,5-Tetrahydrodipicolinate. 2,3,4,5-Tetrahydrodipicolinate + NAD+ + H2O <=> (2S,4S)-4-Hydroxy-2,3,4,5-tetrahydrodipicolinate + NADH + H+ (R04198, EC 1.17.1.8). Catalysed by 4-hydroxy-tetrahydrodipicolinate reductase: dapB (P8625_16085). Alternatively: 2,3,4,5-Tetrahydrodipicolinate + NADP+ + H2O <=> (2S,4S)-4-Hydroxy-2,3,4,5-tetrahydrodipicolinate + NADPH + H+ (R04199, EC 1.17.1.8). Catalysed by 4-hydroxy-tetrahydrodipicolinate reductase: dapB.
Step 5: 2,3,4,5-Tetrahydrodipicolinate <=> LL-2,6-Diaminoheptanedioate. LL-2,6-Diaminoheptanedioate + 2-Oxoglutarate <=> 2,3,4,5-Tetrahydrodipicolinate + L-Glutamate + H2O (R07613, EC 2.6.1.83). Catalysed by LL-diaminopimelate aminotransferase: P8625_13035.
Step 6: LL-2,6-Diaminoheptanedioate <=> meso-2,6-Diaminoheptanedioate (R02735, EC 5.1.1.7). Catalysed by diaminopimelate epimerase: dapF (P8625_01095).
Step 7: meso-2,6-Diaminoheptanedioate => L-Lysine. meso-2,6-Diaminoheptanedioate <=> L-Lysine + CO2 (R00451, EC 4.1.1.20). Catalysed by diaminopimelate decarboxylase: lysA (P8625_02285).

[Lysine biosynthesis, succinyl-DAP pathway, aspartate => lysine (module M00016, partly present)]
Step 1: L-Aspartate => 4-Phospho-L-aspartate. Reaction R00480 (P8625_12115, thrA), as in step 1 of module M00527.
Step 2: 4-Phospho-L-aspartate => L-Aspartate 4-semialdehyde. Reaction R02291 (P8625_10555), as in step 2 of module M00527.
Step 3: L-Aspartate 4-semialdehyde => (2S,4S)-4-Hydroxy-2,3,4,5-tetrahydrodipicolinate. Reaction R10147 (dapA), as in step 3 of module M00527.
Step 4: (2S,4S)-4-Hydroxy-2,3,4,5-tetrahydrodipicolinate => 2,3,4,5-Tetrahydrodipicolinate. Reaction R04198 (dapB), as in step 4 of module M00527. Alternatively: Reaction R04199 (dapB), as in step 4 of module M00527.
Step 5: 2,3,4,5-Tetrahydrodipicolinate => N-Succinyl-2-L-amino-6-oxoheptanedioate. Succinyl-CoA + 2,3,4,5-Tetrahydrodipicolinate + H2O <=> CoA + N-Succinyl-2-L-amino-6-oxoheptanedioate (R04365, EC 2.3.1.117). Catalysed by 2,3,4,5-tetrahydropyridine-2,6-dicarboxylate N-succinyltransferase: P8625_05550.
Step 6: N-Succinyl-2-L-amino-6-oxoheptanedioate <=> N-Succinyl-LL-2,6-diaminoheptanedioate. N-Succinyl-LL-2,6-diaminoheptanedioate + 2-Oxoglutarate <=> N-Succinyl-2-L-amino-6-oxoheptanedioate + L-Glutamate (R04475, EC 2.6.1.17). Catalysed by acetylornithine/N-succinyldiaminopimelate aminotransferase: P8625_00560, P8625_03700.
Step 7: N-Succinyl-LL-2,6-diaminoheptanedioate => LL-2,6-Diaminoheptanedioate. Reaction R02734. No gene is listed for this step.
Step 8: LL-2,6-Diaminoheptanedioate <=> meso-2,6-Diaminoheptanedioate. Reaction R02735 (dapF), as in step 6 of module M00527.
Step 9: meso-2,6-Diaminoheptanedioate => L-Lysine. Reaction R00451 (lysA), as in step 7 of module M00527.

[Further reactions]
- meso-2,6-Diaminoheptanedioate => UDP-N-acetylmuramoyl-L-alanyl-gamma-D-glutamyl-meso-2,6-diaminopimelate. ATP + UDP-N-acetylmuramoyl-L-alanyl-D-glutamate + meso-2,6-Diaminoheptanedioate <=> ADP + Orthophosphate + UDP-N-acetylmuramoyl-L-alanyl-gamma-D-glutamyl-meso-2,6-diaminopimelate (R02788, EC 6.3.2.13). Catalysed by UDP-N-acetylmuramoyl-L-alanyl-D-glutamate--2,6-diaminopimelate ligase: P8625_13950.
- UDP-N-acetylmuramoyl-L-alanyl-gamma-D-glutamyl-meso-2,6-diaminopimelate => UDP-N-acetylmuramoyl-L-alanyl-D-glutamyl-6-carboxy-L-lysyl-D-alanyl-D-alanine. ATP + UDP-N-acetylmuramoyl-L-alanyl-gamma-D-glutamyl-meso-2,6-diaminopimelate + D-Alanyl-D-alanine <=> ADP + Orthophosphate + UDP-N-acetylmuramoyl-L-alanyl-D-glutamyl-6-carboxy-L-lysyl-D-alanyl-D-alanine (R04617, EC 6.3.2.10). Catalysed by UDP-N-acetylmuramoyl-tripeptide--D-alanyl-D-alanine ligase: murF (P8625_07455).
- L-Homoserine <=> L-Aspartate 4-semialdehyde. L-Homoserine + NAD+ <=> L-Aspartate 4-semialdehyde + NADH + H+ (R01773, EC 1.1.1.3). Catalysed by bifunctional aspartokinase / homoserine dehydrogenase 1: thrA.
- L-Homoserine <=> L-Aspartate 4-semialdehyde. L-Homoserine + NADP+ <=> L-Aspartate 4-semialdehyde + NADPH + H+ (R01775, EC 1.1.1.3). Catalysed by bifunctional aspartokinase / homoserine dehydrogenase 1: thrA.

[Compounds on the reference map, across all species]
Acetyl-CoA; 2-Oxoglutarate; L-Lysine; L-Aspartate; L-Homoserine; 2-Oxoadipate; L-Aspartate 4-semialdehyde; N6-(L-1,3-Dicarboxypropyl)-L-lysine; LL-2,6-Diaminoheptanedioate; meso-2,6-Diaminoheptanedioate; L-2-Aminoadipate; (R)-2-Hydroxybutane-1,2,4-tricarboxylate; 4-Phospho-L-aspartate; L-2-Amino-6-oxoheptanedioate; 2,3,4,5-Tetrahydrodipicolinate; (Z)-But-1-ene-1,2,4-tricarboxylate; L-2-Aminoadipate 6-semialdehyde; N6-Acetyl-LL-2,6-diaminoheptanedioate; N-Succinyl-LL-2,6-diaminoheptanedioate; N-Succinyl-2-L-amino-6-oxoheptanedioate; UDP-N-acetylmuramoyl-L-alanyl-gamma-D-glutamyl-meso-2,6-diaminopimelate; UDP-N-acetylmuramoyl-L-alanyl-D-glutamyl-6-carboxy-L-lysyl-D-alanyl-D-alanine; alpha-Aminoadipoyl-S-acyl enzyme; N-Acetyl-L-2-amino-6-oxopimelate; L-2-Aminoadipate adenylate; Homoisocitrate; L-Pyrrolysine; LysW-gamma-L-alpha-aminoadipate; LysW-gamma-L-alpha-aminoadipyl 6-phosphate; LysW-gamma-L-alpha-aminoadipate 6-semialdehyde; LysW-gamma-L-lysine; (2S,4S)-4-Hydroxy-2,3,4,5-tetrahydrodipicolinate; (2R,3R)-3-Methylornithine; (2R,3R)-3-Methylornithinyl-N6-lysine; (2R,3R)-3-Methylglutamyl-5-semialdehyde-N6-lysine

[Modules complete in this genome]
- Lysine biosynthesis, DAP aminotransferase pathway, aspartate => lysine (M00527)

[Related pathways]
- Glycolysis / Gluconeogenesis; Citrate cycle (TCA cycle); Alanine, aspartate and glutamate metabolism; Glycine, serine and threonine metabolism; Lysine degradation; Peptidoglycan biosynthesis; Pyruvate metabolism
